Target: Ccdc82
Organism: Mus musculus (translated from human by orthology)
Identifier: Q6PG04
Protein name: Coiled-coil domain-containing protein 82

Regulation collected from pathway and interaction resources:
1. Atm (Serine-protein kinase ATM) acts on Ccdc82 [SPIKE; PMID 17525332]
2. Atr acts on Ccdc82 [HPRD, PhosphoSite, SPIKE, iPTMnet, phosphoELM; PMID 18077418]
3. E2f4 (Transcription factor E2F4) regulates transcription of Ccdc82 [HTRIdb; PMID 17531812]
4. Foxp3 (Forkhead box protein P3) regulates transcription of Ccdc82 [HTRIdb; PMID 20554955]